L-cysteine biosynthesis in Crotophaga sulcirostris

Class: Amino-acid biosynthesis. Proteins placed by automatic annotation (unreviewed entries).

Sub-pathway: L-cysteine from L-homocysteine and L-serine
Step 2 of 2: cystathionine gamma-lyase (EC 4.4.1.1); homocysteine desulfhydrase (EC 4.4.1.2). Genes: Cth (CROSUL_R10513, A0A7K5H971)
  L,L-cystathionine + H2O = 2-oxobutanoate + L-cysteine + NH4(+) [RHEA:14005]
  L-cysteine + H2O = hydrogen sulfide + pyruvate + NH4(+) + H(+) [RHEA:24931]
  L-homocysteine + H2O = 2-oxobutanoate + hydrogen sulfide + NH4(+) + H(+) [RHEA:14501]
  L-homoserine = 2-oxobutanoate + NH4(+) [RHEA:24923]
  L-selenocystathionine + H2O = L-selenocysteine + 2-oxobutanoate + NH4(+) [RHEA:31151]
